Pathway: Glycerophospholipid metabolism - Pseudomonas azotoformans
KEGG pathway pazo00564
Organism: Pseudomonas azotoformans (Prokaryotes > Bacteria > other Gammaproteobacteria > Pseudomonas)
Projected from a reference pathway through KEGG orthologs, so not all of it need apply to this organism.
Class: Metabolism > Lipid metabolism

Phosphatidylethanolamine (PE) biosynthesis, PA => PS => PE (module M00093, complete in this genome)
1) Phosphatidate => CDP-diacylglycerol. CTP + Phosphatidate <=> Diphosphate + CDP-diacylglycerol (R01799, EC 2.7.7.41). Catalysed by phosphatidate cytidylyltransferase: AYR47_06730, AYR47_13580.
2) CDP-diacylglycerol => Phosphatidylserine. CDP-diacylglycerol + L-Serine <=> CMP + Phosphatidylserine (R01800, EC 2.7.8.8). Catalysed by CDP-diacylglycerol---serine O-phosphatidyltransferase: pssA (AYR47_21780); CDP-diacylglycerol---serine O-phosphatidyltransferase: AYR47_01990.
3) Phosphatidylserine => Phosphatidylethanolamine. Phosphatidylserine <=> Phosphatidylethanolamine + CO2 (R02055, EC 4.1.1.65). Catalysed by phosphatidylserine decarboxylase: AYR47_09720.

Further reactions
* 1,2-Diacyl-sn-glycerol => Phosphatidate. ATP + 1,2-Diacyl-sn-glycerol <=> ADP + Phosphatidate (R02240, EC 2.7.1.107). Catalysed by diacylglycerol kinase (ATP): AYR47_13180.
* sn-Glycero-3-phosphocholine => sn-Glycerol 3-phosphate + Choline. sn-Glycero-3-phosphocholine + H2O <=> Choline + sn-Glycerol 3-phosphate (R01030, EC 3.1.4.46). Catalysed by glycerophosphoryl diester phosphodiesterase: AYR47_15105, AYR47_30765.
* sn-Glycerol 3-phosphate <=> Glycerone phosphate. sn-Glycerol 3-phosphate + NAD+ <=> Glycerone phosphate + NADH + H+ (R00842, EC 1.1.1.94). Catalysed by glycerol-3-phosphate dehydrogenase (NAD(P)+): AYR47_16360.
* 1-Acyl-sn-glycerol 3-phosphate => Phosphatidate. Phosphatidate + CoA <=> 1-Acyl-sn-glycerol 3-phosphate + Acyl-CoA (R02241, EC 2.3.1.51). Catalysed by 1-acyl-sn-glycerol-3-phosphate acyltransferase: AYR47_07110, AYR47_30090.
* sn-Glycerol 3-phosphate <=> Glycerone phosphate. sn-Glycerol 3-phosphate + NADP+ <=> Glycerone phosphate + NADPH + H+ (R00844, EC 1.1.1.94). Catalysed by glycerol-3-phosphate dehydrogenase (NAD(P)+): AYR47_16360.
* sn-Glycerol 3-phosphate <=> Glycerone phosphate. sn-Glycerol 3-phosphate + FAD <=> Glycerone phosphate + FADH2 (R00848, EC 1.1.5.3). Catalysed by glycerol-3-phosphate dehydrogenase: glpD (AYR47_12990).
* sn-Glycerol 3-phosphate => 1-Acyl-sn-glycerol 3-phosphate. sn-Glycerol 3-phosphate + Acyl-CoA <=> 1-Acyl-sn-glycerol 3-phosphate + CoA (R00851, EC 2.3.1.15). Catalysed by glycerol-3-phosphate O-acyltransferase: AYR47_13480.
* sn-Glycerol 3-phosphate => 1-Acyl-sn-glycerol 3-phosphate. Acyl phosphate + sn-Glycerol 3-phosphate <=> 1-Acyl-sn-glycerol 3-phosphate + Orthophosphate (R12241, EC 2.3.1.275). Catalysed by acyl phosphate:glycerol-3-phosphate acyltransferase: AYR47_04120.
* Ethanolamine <=> Acetaldehyde. Ethanolamine <=> Acetaldehyde + Ammonia (R00749, EC 4.3.1.7). Catalysed by ethanolamine ammonia-lyase large subunit: AYR47_03300; ethanolamine ammonia-lyase small subunit: AYR47_03305.
* sn-Glycero-3-phosphoethanolamine => Ethanolamine + sn-Glycerol 3-phosphate. sn-Glycero-3-phosphoethanolamine + H2O <=> Ethanolamine + sn-Glycerol 3-phosphate (R01470, EC 3.1.4.46). Catalysed by glycerophosphoryl diester phosphodiesterase: AYR47_15105, AYR47_30765.
* CDP-diacylglycerol => Phosphatidate. CDP-diacylglycerol + H2O <=> CMP + Phosphatidate (R01797, EC 3.6.1.26). Catalysed by CDP-diacylglycerol pyrophosphatase: AYR47_22175.
* CDP-diacylglycerol => Phosphatidylglycerophosphate. CDP-diacylglycerol + sn-Glycerol 3-phosphate <=> CMP + Phosphatidylglycerophosphate (R01801, EC 2.7.8.5). Catalysed by CDP-diacylglycerol---glycerol-3-phosphate 3-phosphatidyltransferase: AYR47_18080.
* Phosphatidylglycerol => Cardiolipin. Phosphatidylglycerol + Phosphatidylethanolamine <=> Cardiolipin + Ethanolamine (R11062, EC 2.7.8.-). Catalysed by cardiolipin synthase C: AYR47_06030.
* CDP-diacylglycerol => Phosphatidylcholine. CDP-diacylglycerol + Choline <=> CMP + Phosphatidylcholine (R05794, EC 2.7.8.24). Catalysed by phosphatidylcholine synthase: AYR47_21240.

Other genes on the map
* AYR47_03570: cardiolipin synthase
* AYR47_14230: cardiolipin synthase

Modules complete in this genome
* Phosphatidylethanolamine (PE) biosynthesis, PA => PS => PE (M00093)
